Photobacterium_phosphoreum_S19_bc15_testmultiplegenomes (TheMEMOLab/SalmonMicrobialGenomeAtlas_SMGA): Glutathione metabolism
Organism: Photobacterium phosphoreum
7 reactions and 13 genes.
The model file names no subsystems; reactions are grouped by the subsystem or pathway that their identifiers have in BiGG, VMH, KEGG or MetaCyc, so a group may be only a fragment of its pathway.

1. glutathione NADP plus oxidoreductase (R_rxn00086), EC 1.6.4.2, 1.8.1.7
   NADP+ + 2 Reduced glutathione ⇌ H+ + NADPH + Oxidized glutathione  (cytosol)
   Genes: Photobacterium_phosphoreum_S19_bc15__testmultiplegenomes.RAST.CDS.392

2. glutathione gamma glutamylaminopeptidase (R_rxn00350), EC 2.3.2.2, 3.4.19.13
   H2O + Reduced glutathione ⇌ L-Glutamate + Cys Gly  (cytosol)
   Genes: Photobacterium_phosphoreum_S19_bc15__testmultiplegenomes.RAST.CDS.245 or Photobacterium_phosphoreum_S19_bc15__testmultiplegenomes.RAST.CDS.246

3. L cysteinylglycine dipeptidase (R_rxn00650), EC 3.4.11.1, 3.4.11.2, 3.4.11.23
   H2O + Cys Gly ⇌ Glycine + L-Cysteine  (cytosol)
   Genes: Photobacterium_phosphoreum_S19_bc15__testmultiplegenomes.RAST.CDS.927 or Photobacterium_phosphoreum_S19_bc15__testmultiplegenomes.RAST.CDS.1914 or (Photobacterium_phosphoreum_S19_bc15__testmultiplegenomes.RAST.CDS.3462 or Photobacterium_phosphoreum_S19_bc15__testmultiplegenomes.RAST.CDS.3011) or (Photobacterium_phosphoreum_S19_bc15__testmultiplegenomes.RAST.CDS.2772 or Photobacterium_phosphoreum_S19_bc15__testmultiplegenomes.RAST.CDS.2773)

4. L glutamate L cysteine gamma ligase ADP forming (R_rxn00646), EC 6.3.2.2
   ATP + L-Glutamate + L-Cysteine → H+ + ADP + Phosphate + Gamma-L-Glutamyl-L-cysteine  (cytosol)
   Genes: Photobacterium_phosphoreum_S19_bc15__testmultiplegenomes.RAST.CDS.858

5. gamma L glutamyl L cysteine glycine ligase ADP forming (R_rxn00351), EC 6.3.2.3
   ATP + Glycine + Gamma-L-Glutamyl-L-cysteine → H+ + ADP + Phosphate + Reduced glutathione  (cytosol)
   Genes: Photobacterium_phosphoreum_S19_bc15__testmultiplegenomes.RAST.CDS.2547 or Photobacterium_phosphoreum_S19_bc15__testmultiplegenomes.RAST.CDS.776

6. gamma L glutamyl L cysteinyl glycine spermidine ligase ADP forming (R_rxn01403), EC 6.3.1.8, 6.3.1.9
   ATP + Reduced glutathione + Spermidine → H+ + ADP + Phosphate + Glutathionylspermidine  (cytosol)
   Genes: Photobacterium_phosphoreum_S19_bc15__testmultiplegenomes.RAST.CDS.1696

7. gamma L glutamyl L cysteinyl glycine spermidine amidase (R_rxn01404), EC 3.5.1.-, 3.5.1.78
   H2O + Glutathionylspermidine ⇌ Reduced glutathione + Spermidine  (cytosol)
   Genes: Photobacterium_phosphoreum_S19_bc15__testmultiplegenomes.RAST.CDS.1696

Genes: Photobacterium_phosphoreum_S19_bc15__testmultiplegenomes.RAST.CDS.392, Photobacterium_phosphoreum_S19_bc15__testmultiplegenomes.RAST.CDS.245, Photobacterium_phosphoreum_S19_bc15__testmultiplegenomes.RAST.CDS.246, Photobacterium_phosphoreum_S19_bc15__testmultiplegenomes.RAST.CDS.2547, Photobacterium_phosphoreum_S19_bc15__testmultiplegenomes.RAST.CDS.776, Photobacterium_phosphoreum_S19_bc15__testmultiplegenomes.RAST.CDS.858, Photobacterium_phosphoreum_S19_bc15__testmultiplegenomes.RAST.CDS.927, Photobacterium_phosphoreum_S19_bc15__testmultiplegenomes.RAST.CDS.1914, Photobacterium_phosphoreum_S19_bc15__testmultiplegenomes.RAST.CDS.3462, Photobacterium_phosphoreum_S19_bc15__testmultiplegenomes.RAST.CDS.3011, Photobacterium_phosphoreum_S19_bc15__testmultiplegenomes.RAST.CDS.2772, Photobacterium_phosphoreum_S19_bc15__testmultiplegenomes.RAST.CDS.2773, Photobacterium_phosphoreum_S19_bc15__testmultiplegenomes.RAST.CDS.1696